Glycine and Serine Metabolism in Methylobacterium phyllostachyos BL47
Subsystem of EMBL GEMs Methylobacterium phyllostachyos BL47, a genome-scale metabolic model of Methylobacterium phyllostachyos BL47. It holds 9 reactions and 14 genes.
The model file names no subsystems; reactions are grouped by the subsystem or pathway that their identifiers have in BiGG, VMH, KEGG or MetaCyc, so a group may be only a fragment of its pathway.

- NADP+ + D-Serine <=> 2-Aminomalonate semialdehyde + H+ + NADPH in the cytosol. D-serine dehydrogenase, encoded by WP_091712414.1.
- NADP+ + L-Serine <=> 2-Aminomalonate semialdehyde + H+ + NADPH in the cytosol. L-serine dehydrogenase (EC 1.1.1.276), encoded by WP_091712414.1.
- ATP + (R)-Glycerate => D-Glycerate 2-phosphate + ADP + H+ in the cytosol. Glycerate kinase (EC 2.7.1.31), encoded by WP_091714313.1.
- 3-Phospho-D-glycerate + NAD+ => 3-Phosphohydroxypyruvate + H+ + NADH in the cytosol. Phosphoglycerate dehydrogenase (EC 1.1.1.95), encoded by WP_091712592.1 or WP_091716196.1 or WP_091716250.1 or WP_091718362.1 or WP_091720724.1 or WP_091722872.1.
- 3-Phosphohydroxypyruvate + L-Glutamate => 2-Oxoglutarate + O-Phospho-L-serine in the cytosol. Phosphoserine transaminase (EC 2.6.1.52), encoded by WP_091718775.1.
- H2O + O-Phospho-L-serine => Phosphate + L-Serine in the cytosol. Phosphoserine phosphatase (L-serine) (EC 3.1.3.3), encoded by WP_091718217.1.
- L-Serine + 5,6,7,8-Tetrahydrofolate <=> Glycine + H2O + 5,10-Methylenetetrahydrofolate in the cytosol. Glycine hydroxymethyltransferase, reversible (EC 2.1.2.1), encoded by WP_091720077.1.
- Acetyl-CoA + Glycine <=> L-2-Amino-3-oxobutanoate + CoA in the cytosol. Glycine C-acetyltransferase (EC 2.3.1.37), encoded by WP_091721780.1.
- L-Serine => Ammonium + Pyruvate in the cytosol. L-serine deaminase (EC 4.3.1.19), encoded by WP_091713322.1 or WP_091714450.1.